Pathway: beta-Alanine metabolism - Lachnoanaerobaculum gingivalis
KEGG pathway lgg00410
Organism: Lachnoanaerobaculum gingivalis (Prokaryotes > Bacteria > Clostridia > Lachnoanaerobaculum)
Derived from the reference map by orthology, which does not show that the pathway is active here.
Class: Metabolism > Metabolism of other amino acids

Pyrimidine degradation, uracil => beta-alanine, thymine => 3-aminoisobutanoate (module M00046, complete in this genome):
1) Uracil <=> 5,6-Dihydrouracil. 5,6-Dihydrouracil + NAD+ <=> Uracil + NADH + H+ (R00977, EC 1.3.1.1). Catalysed by dihydropyrimidine dehydrogenase (NAD+) subunit PreT: QJR73_02580; dihydropyrimidine dehydrogenase (NAD+) subunit PreA: preA (QJR73_02585).
2) 5,6-Dihydrouracil <=> 3-Ureidopropionate. 5,6-Dihydrouracil + H2O <=> 3-Ureidopropionate (R02269, EC 3.5.2.2). Catalysed by dihydropyrimidinase: hydA (QJR73_02590), hydA (QJR73_09525).
3) 3-Ureidopropionate <=> beta-Alanine. 3-Ureidopropionate + H2O <=> beta-Alanine + CO2 + Ammonia (R00905, EC 3.5.1.6). Catalysed by beta-ureidopropionase / N-carbamoyl-L-amino-acid hydrolase: QJR73_02595.
4) New starting compound: Thymine => (R)-5,6-Dihydrothymine. (R)-5,6-Dihydrothymine + NAD+ <=> Thymine + NADH + H+ (R11026, EC 1.3.1.1). Catalysed by dihydropyrimidine dehydrogenase (NAD+) subunit PreT: QJR73_02580; dihydropyrimidine dehydrogenase (NAD+) subunit PreA: preA.
5) (R)-5,6-Dihydrothymine => (R)-3-Ureidoisobutyrate. (R)-5,6-Dihydrothymine + H2O <=> (R)-3-Ureidoisobutyrate (R03055, EC 3.5.2.2). Catalysed by dihydropyrimidinase: hydA.
6) (R)-3-Ureidoisobutyrate => (R)-3-Amino-2-methylpropanoate. (R)-3-Ureidoisobutyrate + H2O <=> (R)-3-Amino-2-methylpropanoate + CO2 + Ammonia (R04666, EC 3.5.1.6). Catalysed by beta-ureidopropionase / N-carbamoyl-L-amino-acid hydrolase: QJR73_02595.

Further reactions:
* Propanoyl-CoA <=> Propenoyl-CoA. Electron-transferring flavoprotein + Propanoyl-CoA <=> Reduced electron-transferring flavoprotein + Propenoyl-CoA (R04432, EC 1.3.8.1). Catalysed by butyryl-CoA dehydrogenase: QJR73_11470.
* 3-Aminopropanal => beta-Alanine. 3-Aminopropanal + NAD+ + H2O <=> beta-Alanine + NADH + H+ (R00904, EC 1.2.1.3). Catalysed by aldehyde dehydrogenase (NAD+): QJR73_00975, QJR73_04960.
* 4-Aminobutyraldehyde => 4-Aminobutanoate. 4-Aminobutyraldehyde + NAD+ + H2O <=> 4-Aminobutanoate + NADH + H+ (R02549, EC 1.2.1.3). Catalysed by aldehyde dehydrogenase (NAD+): QJR73_00975, QJR73_04960.

Modules complete in this genome:
* Pyrimidine degradation, uracil => beta-alanine, thymine => 3-aminoisobutanoate (M00046)
